AMP biosynthesis via de novo pathway in Xiphophorus couchianus

Class: Purine metabolism. Proteins placed by automatic annotation (unreviewed entries).

Sub-pathway: AMP from IMP
Step 1 of 2: adenylosuccinate synthase (EC 6.3.4.4). Genes: ENSXCOG00000005875.1 (A0A3B5LD60), ENSXCOG00000011159.1 (A0A3B5LRR2), ENSXCOG00000013307.1 (A0A3B5M2K5)
  IMP + L-aspartate + GTP = N(6)-(1,2-dicarboxyethyl)-AMP + GDP + phosphate + 2 H(+) [RHEA:15753]
Step 2 of 2: adenylosuccinate lyase (EC 4.3.2.2). Genes: ENSXCOG00000010762.1 (A0A3B5LQ18)
  (2S)-2-[5-amino-1-(5-phospho-beta-D-ribosyl)imidazole-4-carboxamido]succinate = 5-amino-1-(5-phospho-beta-D-ribosyl)imidazole-4-carboxamide + fumarate [RHEA:23920]
  N(6)-(1,2-dicarboxyethyl)-AMP = fumarate + AMP [RHEA:16853]
